S-adenosylmethioninamine biosynthesis in Babjeviella inositovora NRRL Y-12698

Class: Amine and polyamine biosynthesis. Proteins placed by automatic annotation (unreviewed entries).

Other members. Genes: BABINDRAFT_15764 (A0A1E3QH79)
